Chorismate biosynthesis in Faecalibacterium prausnitzii

Class: Metabolic intermediate biosynthesis. Proteins placed by automatic annotation (unreviewed entries).

Sub-pathway: chorismate from D-erythrose 4-phosphate and phosphoenolpyruvate
Step 3 of 7: 3-dehydroquinate dehydratase (EC 4.2.1.10). Genes: aroD (FPPS064S07_01947, A0A564S9J9), yqhS (FPPS064S07_00135, A0A564SZU5)
  3-dehydroquinate = 3-dehydroshikimate + H2O [RHEA:21096]
Step 5 of 7: shikimate kinase (EC 2.7.1.71). Genes: aroE (FPPS064S07_00134, A0A564T0V9)
  shikimate + ATP = 3-phosphoshikimate + ADP + H(+) [RHEA:13121]
Step 6 of 7: 3-phosphoshikimate 1-carboxyvinyltransferase (EC 2.5.1.19). Genes: aroA (FPPS064S07_00137, A0A564T0Y6)
  3-phosphoshikimate + phosphoenolpyruvate = 5-O-(1-carboxyvinyl)-3-phosphoshikimate + phosphate [RHEA:21256]
Step 7 of 7: chorismate synthase (EC 4.2.3.5). Genes: aroC (FPPS064S07_00133, A0A564SZS3)
  5-O-(1-carboxyvinyl)-3-phosphoshikimate = chorismate + phosphate [RHEA:21020]
